Galactose metabolism in Actinotignum timonense
Subsystem of 1870995.7 (emmamglass/ProbioticsAndWomensHealth), a genome-scale metabolic model of Actinotignum timonense. It holds 18 reactions and 16 genes.
The model file names no subsystems; reactions are grouped by the subsystem or pathway that their identifiers have in BiGG, VMH, KEGG or MetaCyc, so a group may be only a fragment of its pathway.
Gene identifiers with a prefix, such as gma:AciX8_2697, appear to be sequence matches in KEGG and can belong to other species.

- Galactosylglycerol + H2O <=> Glycerol + Galactose in the cytosol. Galactosylglycerol Galactohydrolase (EC 3.2.1.22), encoded by gma:AciX8_2697 or arca:HC352_02695.
- Manninotriose + H2O <=> Galactose + Melibiose in the cytosol. Manninotriose Galactohydrolase (EC 3.2.1.22), encoded by gma:AciX8_2697 or arca:HC352_02695.
- Melibiitol + H2O <=> Sorbitol + Galactose in the cytosol. Melibiitol Galactohydrolase (EC 3.2.1.22), encoded by gma:AciX8_2697 or arca:HC352_02695.
- Epimelibiose + H2O <=> D-Mannose + Galactose in the cytosol. Epimelibiose Galactohydrolase (EC 3.2.1.22), encoded by gma:AciX8_2697 or arca:HC352_02695.
- Galactinol + H2O <=> L-Inositol + Galactose in the cytosol. 3-O-Alpha-D-Galactosyl-1D-Myo-Inositol Galactohydrolase (EC 3.2.1.22), encoded by gma:AciX8_2697 or arca:HC352_02695.
- ATP + Galactose <=> ADP + H+ + D-Galactose 1-phosphate in the cytosol. ATP:D-galactose 1-phosphotransferase (EC 2.7.1.6), encoded by arca:HC352_06015.
- UDP-glucose + D-Galactose 1-phosphate <=> UDP-galactose + Glucose-1-phosphate in the cytosol. UDPglucose:alpha-D-galactose-1-phosphate uridylyltransferase (EC 2.7.7.12), encoded by mox:DAMO_1052 or asg:FB03_08840.
- UDP-glucose <=> UDP-galactose in the cytosol. 4-epimerase (EC 5.1.3.2), encoded by mka:MK0724 or cai:Caci_0994 or asg:FB03_08835.
- Melibiose + H2O <=> alpha-D-Galactose + ALPHA-D-GLUCOSE in the cytosol. Melibiose Galactohydrolase (EC 3.2.1.22), encoded by gma:AciX8_2697 or arca:HC352_02695.
- Melitose + H2O <=> Sucrose + alpha-D-Galactose in the cytosol. R06070 (EC 3.2.1.-, 3.2.1.22), encoded by gma:AciX8_2697 or arca:HC352_02695.
- H2O + Sucrose <=> D-Fructose + ALPHA-D-GLUCOSE in the cytosol. Sucrose Alpha-Glucohydrolase (EC 3.2.1.10, 3.2.1.20, 3.2.1.26), encoded by asg:FB03_05870 or ane:AN27039_2097 or saca:FFV09_16835 or asg:FB03_08775 or asg:FB03_00225 or asg:FB03_08535.
- H2O + Stachyose <=> D-Fructose + Manninotriose in the cytosol. Stachyose Fructohydrolase (EC 3.2.1.26), encoded by asg:FB03_08775 or asg:FB03_00225.
- H2O + Melitose <=> D-Fructose + Melibiose in the cytosol. Raffinose Fructohydrolase (EC 3.2.1.26), encoded by asg:FB03_08775 or asg:FB03_00225.
- Stachyose + H2O <=> Melitose + alpha-D-Galactose in the cytosol. R03634 (EC 3.2.1.22), encoded by gma:AciX8_2697 or arca:HC352_02695.
- D-Tagatose 6-phosphate + CTP <=> D-Tagatose 1,6-biphosphate + H+ + CDP in the cytosol. CTP:D-Tagatose 6-phosphate 1-phosphotransferase (EC 2.7.1.11), encoded by actt:DDD63_04410.
- ITP + D-Tagatose 6-phosphate <=> IDP + H+ + D-Tagatose 1,6-biphosphate in the cytosol. ITP:D-Tagatose 6-phosphate 1-phosphotransferase (EC 2.7.1.11), encoded by actt:DDD63_04410.
- UTP + D-Tagatose 6-phosphate <=> UDP + H+ + D-Tagatose 1,6-biphosphate in the cytosol. UTP:D-Tagatose 6-phosphate 1-phosphotransferase (EC 2.7.1.11), encoded by actt:DDD63_04410.
- ATP + D-Tagatose 6-phosphate <=> ADP + H+ + D-Tagatose 1,6-biphosphate in the cytosol. ATP:D-tagatose-6-phosphate 1-phosphotransferase (EC 2.7.1.11, 2.7.1.144, 2.7.1.56), encoded by actt:DDD63_04410 or asg:FB03_06760.

Genes: mox:DAMO_1052, asg:FB03_08840, gma:AciX8_2697, arca:HC352_02695, arca:HC352_06015, actt:DDD63_04410, asg:FB03_06760, mka:MK0724, cai:Caci_0994, asg:FB03_08835, asg:FB03_05870, ane:AN27039_2097, saca:FFV09_16835, asg:FB03_08775, asg:FB03_00225, asg:FB03_08535